# Linoleic acid metabolism - Trichoderma reesei RUT C-30
KEGG pathway trr00591
Organism: Trichoderma reesei RUT C-30 (Eukaryotes > Fungi > Ascomycetes > Sordariomycetes)
Projected from a reference pathway through KEGG orthologs, so not all of it need apply to this organism.
Class: Metabolism > Lipid metabolism

[Reactions]
Phosphatidylcholine => Linoleate. Phosphatidylcholine + H2O <=> 1-Acyl-sn-glycero-3-phosphocholine + Linoleate (R07064, EC 3.1.1.4). Catalysed by TAG lipase / steryl ester hydrolase / phospholipase A2 / LPA acyltransferase: M419DRAFT_135659; cytosolic phospholipase A2: M419DRAFT_141228.
Linoleate => (8E,10R,12Z)-10-Hydroperoxy-8,12-octadecadienoate. Linoleate + Oxygen <=> (8E,10R,12Z)-10-Hydroperoxy-8,12-octadecadienoate (R09811, EC 1.13.11.62). Catalysed by linoleate 10R-lipoxygenase: M419DRAFT_115103.

[Compounds on the reference map, across all species]
Phosphatidylcholine; Arachidonate; Linoleate; Dihomo-gamma-linolenate; Rumenic acid; (9Z,11E)-(13S)-13-Hydroperoxyoctadeca-9,11-dienoic acid; (6Z,9Z,12Z)-Octadecatrienoic acid; Crepenynate; (9Z,12Z)-(11S)-11-Hydroperoxyoctadeca-9,12-dienoic acid; (7S,8S)-DiHODE; 13(S)-HODE; 13-OxoODE; 9-OxoODE; 9(S)-HODE; 9(10)-EpOME; 12(13)-EpOME; 9(S)-HPODE; 9,10-DHOME; 12,13-DHOME; 8(R)-HPODE; 12,13-Epoxy-9-hydroxy-10-octadecenoate; 9,12,13-TriHOME; 9,10-Epoxy-13-hydroxy-11-octadecenoate; 9,10,13-TriHOME; 9,10-12,13-Diepoxyoctadecanoate; 9,10-Dihydroxy-12,13-epoxyoctadecanoate; (8E,10R,12Z)-10-Hydroperoxy-8,12-octadecadienoate; 5S,8R-DiHODE; (9Z,11E)-12-[(1E)-Hex-1-en-1-yloxy]dodeca-9,11-dienoic acid

[Related pathways]
Arachidonic acid metabolism
